Bile acid metabolism in Arcobacter butzleri ED 1
Subsystem of AGORA2 Arcobacter butzleri ED 1, a genome-scale metabolic model of Arcobacter butzleri ED 1, version 2.01. It holds 3 reactions and 1 gene.

1. 7alpha,12alpha-dihydroxy-3-oxochol-4-enoate hydro-lyase
   7alpha,12alpha-Dihydroxy-3-oxochol-4-enoate <-> H2O + 12alpha-Hydroxy-3-oxochola-4,6-dienoate  (cytosol)
   Genes: WP_014469497.1

2. Glycodeoxycholate hydrolysis by bile salt hydrolase (EC 3.5.1.24), periplasmatic
   Glycodeoxycholic Acid + H2O -> deoxycholic acid + Glycine + H+  (periplasm)

3. Taurodeoxycholate hydrolysis by bile salt hydrolase (EC 3.5.1.24), periplasmatic
   H2O + Taurodeoxycholic acid -> deoxycholic acid + Taurine  (periplasm)